Organism: Aerococcus urinaehominis. Proteins placed by automatic annotation (unreviewed entries).

Sub-pathway: L-homoserine from L-aspartate
Step 1 of 3: aspartate kinase (EC 2.7.2.4). Genes: AWM75_01600 (A0A0X8FLE2)
  L-aspartate + ATP = 4-phospho-L-aspartate + ADP [RHEA:23776]
Step 2 of 3: aspartate-semialdehyde dehydrogenase (EC 1.2.1.11). Genes: asd (AWM75_02765, A0A0X8FKH9)
  L-aspartate 4-semialdehyde + phosphate + NADP(+) = 4-phospho-L-aspartate + NADPH + H(+) [RHEA:24284]
Step 3 of 3: homoserine dehydrogenase (EC 1.1.1.3). Genes: AWM75_06460 (A0A0X8FLS1)
  L-homoserine + NADP(+) = L-aspartate 4-semialdehyde + NADPH + H(+) [RHEA:15761]

Sub-pathway: O-acetyl-L-homoserine from L-homoserine
Step 1 of 1: homoserine O-acetyltransferase (EC 2.3.1.31). Genes: metAA (AWM75_06405, A0A0X8FM71)
  L-homoserine + acetyl-CoA = O-acetyl-L-homoserine + CoA [RHEA:13701]

Pathway: L-methionine biosynthesis via de novo pathway (amino-acid biosynthesis) in Aerococcus urinaehominis.
